Organism: Avicennia marina
Source: MapMan bin assignment (PLAZA 5.0)

Genes assigned to this bin (1):
- MSTRG.9191

MapMan bin: RNA biosynthesis > RNA polymerase II-dependent transcription > transcription elongation > ELONGATOR transcription elongation complex > component ELP6
Identifier: 15.3.5.2.6
Parent bin: RNA biosynthesis > RNA polymerase II-dependent transcription > transcription elongation > ELONGATOR transcription elongation complex
